Organism: Mycobacterium simulans. Proteins placed by automatic annotation (unreviewed entries).

Member: phosphoenolpyruvate carboxykinase (GTP) (EC 4.1.1.32). Genes: pckG (MSIMFB_00357, A0A7Z7IG88)
  oxaloacetate + GTP = phosphoenolpyruvate + GDP + CO2 [RHEA:10388]
Member: fructose-bisphosphatase (EC 3.1.3.11). Genes: glpX (MSIMFB_04174, A0A7Z7IQJ9)
  beta-D-fructose 1,6-bisphosphate + H2O = beta-D-fructose 6-phosphate + phosphate [RHEA:11064]
Member: glucose-6-phosphate isomerase (EC 5.3.1.9). Genes: pgi (MSIMFB_04354, A0A7Z7INI8)
  alpha-D-glucose 6-phosphate = beta-D-fructose 6-phosphate [RHEA:11816]
Member: triose-phosphate isomerase (EC 5.3.1.1). Genes: tpiA (MSIMFB_02337, A0A7Z7IJT4)
  D-glyceraldehyde 3-phosphate = dihydroxyacetone phosphate [RHEA:18585]
Member: pyruvate carboxylase (EC 6.4.1.1). Genes: cfiB (MSIMFB_01823, A0A7Z7IIW8)
  hydrogencarbonate + pyruvate + ATP = oxaloacetate + ADP + phosphate + H(+) [RHEA:20844]

Pathway: gluconeogenesis (carbohydrate biosynthesis) in Mycobacterium simulans.
